Clusters of the STRING functional association network
Organism: Vigna angularis

Histidine metabolic process: A0A0L9T5Q0, A0A0L9TCN6, A0A0L9TE25, A0A0L9TER7, A0A0L9TH05, A0A0L9TU18, A0A0L9U026, A0A0L9V1X9, A0A0L9VEM9, A0A0L9VHB7, A0A0L9VPH0
Histidine biosynthesis protein, and MazG nucleotide pyrophosphohydrolase domain: A0A0L9TE25, A0A0L9TER7, A0A0L9V1X9, A0A0L9VHB7, A0A0L9VPH0
Aromatic amino acid family biosynthetic process, prephenate pathway, and Chorismate mutase activity: A0A0L9TJ85, A0A0L9TRQ9, A0A0L9TUE5, A0A0L9TYQ4, A0A0L9UA55, A0A0L9UAV9, A0A0L9UH37, A0A0L9ULW1, A0A0L9UMZ0, A0A0L9UTM5, A0A0L9V113, A0A0L9V1P3, A0A0L9V3Q9, A0A0L9V6B1, A0A0L9V727, A0A0L9VEC9
Aromatic amino acid family biosynthetic process, prephenate pathway, and Tyrosine/nicotianamine aminotransferase: A0A0L9TJ85, A0A0L9TRQ9, A0A0L9TUE5, A0A0L9TYQ4, A0A0L9UA55, A0A0L9UAV9, A0A0L9ULW1, A0A0L9V113, A0A0L9V3Q9, A0A0L9V727
Mixed, incl. Prephenate dehydrogenase, and Tyrosine/nicotianamine aminotransferase: A0A0L9TJ85, A0A0L9UA55, A0A0L9V113, A0A0L9V3Q9, A0A0L9V727
Chorismate biosynthetic process, and O-succinylbenzoate synthase activity: A0A0L9T6P5, A0A0L9T9X3, A0A0L9TC13, A0A0L9TDW3, A0A0L9TGD7, A0A0L9TJK8, A0A0L9TKV4, A0A0L9TLF9, A0A0L9UE99, A0A0L9UG88, A0A0L9UHN0, A0A0L9UIU8, A0A0L9UTK0, A0A0L9UXG7, A0A0L9UZF5, A0A0L9V6W9, A0A0L9VCW8, A0A0L9VDM6, A0A0L9VG56, A0A0L9VK21, A0A0L9VL07
Chorismate biosynthetic process: A0A0L9T6P5, A0A0L9TC13, A0A0L9TDW3, A0A0L9TGD7, A0A0L9TJK8, A0A0L9TKV4, A0A0L9UE99, A0A0L9UG88, A0A0L9UHN0, A0A0L9UTK0, A0A0L9UZF5, A0A0L9V6W9, A0A0L9VCW8, A0A0L9VG56, A0A0L9VK21, A0A0L9VL07
Chorismate biosynthetic process: A0A0L9TC13, A0A0L9TJK8, A0A0L9TKV4, A0A0L9UE99, A0A0L9UG88, A0A0L9UTK0, A0A0L9UZF5, A0A0L9VCW8, A0A0L9VG56, A0A0L9VK21
Shikimate kinase activity, and Shikimate metabolic process: A0A0L9TJK8, A0A0L9UE99, A0A0L9UTK0, A0A0L9VCW8, A0A0L9VK21
O-succinylbenzoate synthase activity, and Isochorismatase-like: A0A0L9T9X3, A0A0L9TLF9, A0A0L9UIU8, A0A0L9UXG7, A0A0L9VDM6
Valine, leucine and isoleucine biosynthesis, and Threonine biosynthetic process: A0A0L9T492, A0A0L9T7V9, A0A0L9T8K3, A0A0L9T9S8, A0A0L9TIF0, A0A0L9TJH6, A0A0L9TKV1, A0A0L9TLZ1, A0A0L9TM21, A0A0L9TMC2, A0A0L9TMH7, A0A0L9TWQ1, A0A0L9TX72, A0A0L9U2D8, A0A0L9U362, A0A0L9U776, A0A0L9UDK7, A0A0L9UHL9, A0A0L9UM37, A0A0L9UPY4, A0A0L9UQD7, A0A0L9VCQ4, A0A0L9VFG5, A0A0L9VFM8, A0A0L9VLI3, A0A0L9VNA9, A0A0L9VT09
Valine, leucine and isoleucine biosynthesis: A0A0L9T492, A0A0L9T8K3, A0A0L9T9S8, A0A0L9TIF0, A0A0L9TKV1, A0A0L9TLZ1, A0A0L9TWQ1, A0A0L9U2D8, A0A0L9U776, A0A0L9UDK7, A0A0L9UHL9, A0A0L9UM37, A0A0L9UPY4, A0A0L9UQD7, A0A0L9VCQ4, A0A0L9VFG5, A0A0L9VFM8, A0A0L9VT09
L-valine transaminase activity, and LeuA allosteric (dimerisation) domain: A0A0L9TKV1, A0A0L9TLZ1, A0A0L9U776, A0A0L9UHL9, A0A0L9VFM8
Acetolactate synthase activity, and Isoleucine biosynthesis: A0A0L9TIF0, A0A0L9TWQ1, A0A0L9UDK7, A0A0L9UM37, A0A0L9VFG5
Aspartate kinase activity, and Aspartate-semialdehyde dehydrogenase activity: A0A0L9T7V9, A0A0L9TM21, A0A0L9TX72, A0A0L9VLI3, A0A0L9VNA9
Glycolytic process, and Insulin effects increased synthesis of Xylulose-5-Phosphate: A0A0L9TAH4, A0A0L9TDL9, A0A0L9TF32, A0A0L9TFM3, A0A0L9TFQ2, A0A0L9TG18, A0A0L9THD2, A0A0L9TJ53, A0A0L9TJF6, A0A0L9TMD3, A0A0L9TPW7, A0A0L9TRW0, A0A0L9TSK2, PFK, A0A0L9TW71, A0A0L9TZG3, A0A0L9TZN7, A0A0L9U0G7, A0A0L9U0H9, A0A0L9U1A3, A0A0L9U2L4, A0A0L9U3P8, A0A0L9U4L7, A0A0L9U6V1, A0A0L9U7S9, A0A0L9U874, A0A0L9U949, PFK-2, A0A0L9UB16, A0A0L9UC17, A0A0L9UFH1, A0A0L9UFV4, PFK-3, A0A0L9UIB0, A0A0L9UIW6, A0A0L9UJ42, A0A0L9UJH6, A0A0L9UKR4, A0A0L9UNM2, A0A0L9UNX6, A0A0L9UT98, A0A0L9UU75, A0A0L9UUI5, PFK-4, A0A0L9UZW8, A0A0L9V125, A0A0L9V5F7, A0A0L9V7D0, A0A0L9V8R9, A0A0L9V9I0, A0A0L9VBS3, A0A0L9VFT8, A0A0L9VHE4, A0A0L9VJB6, A0A0L9VK46, A0A0L9VLU2, A0A0L9VMD6, A0A0L9VN09, A0A0L9VN98
Pentose phosphate pathway, and Glyceraldehyde/Erythrose phosphate dehydrogenase family: A0A0L9TAH4, A0A0L9TDL9, A0A0L9TF32, A0A0L9TFM3, A0A0L9TFQ2, A0A0L9TG18, A0A0L9THD2, A0A0L9TJ53, A0A0L9TJF6, A0A0L9TMD3, A0A0L9TPW7, A0A0L9TRW0, PFK, A0A0L9TW71, A0A0L9TZN7, A0A0L9U0G7, A0A0L9U0H9, A0A0L9U1A3, A0A0L9U3P8, A0A0L9U4L7, A0A0L9U6V1, A0A0L9U7S9, A0A0L9U874, A0A0L9U949, PFK-2, A0A0L9UB16, A0A0L9UC17, A0A0L9UFV4, PFK-3, A0A0L9UIB0, A0A0L9UIW6, A0A0L9UJ42, A0A0L9UJH6, A0A0L9UNX6, A0A0L9UT98, A0A0L9UU75, A0A0L9UUI5, PFK-4, A0A0L9UZW8, A0A0L9V125, A0A0L9V7D0, A0A0L9V9I0, A0A0L9VK46, A0A0L9VLU2, A0A0L9VMD6, A0A0L9VN09
Pentose phosphate pathway, and Glyceraldehyde-3-phosphate dehydrogenase, type I: A0A0L9TAH4, A0A0L9TDL9, A0A0L9TF32, A0A0L9TFQ2, A0A0L9TG18, A0A0L9THD2, A0A0L9TJ53, A0A0L9TJF6, A0A0L9TPW7, A0A0L9TRW0, PFK, A0A0L9TW71, A0A0L9TZN7, A0A0L9U0G7, A0A0L9U0H9, A0A0L9U1A3, A0A0L9U3P8, A0A0L9U4L7, A0A0L9U7S9, A0A0L9U874, A0A0L9U949, PFK-2, A0A0L9UB16, A0A0L9UC17, A0A0L9UFV4, A0A0L9UIB0, A0A0L9UIW6, A0A0L9UJ42, A0A0L9UJH6, A0A0L9UNX6, A0A0L9UT98, A0A0L9UU75, A0A0L9UUI5, PFK-4, A0A0L9UZW8, A0A0L9V125, A0A0L9V7D0, A0A0L9V9I0, A0A0L9VK46, A0A0L9VLU2, A0A0L9VN09
Pentose phosphate pathway, and Enolase: A0A0L9TAH4, A0A0L9TDL9, A0A0L9TF32, A0A0L9TFQ2, A0A0L9TG18, A0A0L9THD2, A0A0L9TJ53, A0A0L9TJF6, A0A0L9TPW7, A0A0L9TRW0, PFK, A0A0L9TW71, A0A0L9TZN7, A0A0L9U0H9, A0A0L9U1A3, A0A0L9U3P8, A0A0L9U4L7, A0A0L9U7S9, A0A0L9U874, A0A0L9U949, PFK-2, A0A0L9UB16, A0A0L9UC17, A0A0L9UFV4, A0A0L9UIB0, A0A0L9UIW6, A0A0L9UJ42, A0A0L9UJH6, A0A0L9UNX6, A0A0L9UT98, A0A0L9UU75, A0A0L9UUI5, A0A0L9UZW8, A0A0L9V125, A0A0L9V7D0, A0A0L9VK46
Glucose metabolic process, and Enolase: A0A0L9TAH4, A0A0L9TF32, A0A0L9TFQ2, A0A0L9TG18, A0A0L9THD2, A0A0L9TJF6, A0A0L9TRW0, A0A0L9U3P8, A0A0L9U7S9, A0A0L9U874, A0A0L9UB16, A0A0L9UC17, A0A0L9UFV4, A0A0L9UIB0, A0A0L9UIW6, A0A0L9UJ42, A0A0L9UJH6, A0A0L9UNX6, A0A0L9UU75, A0A0L9UUI5, A0A0L9UZW8, A0A0L9V125
Mixed, incl. Enolase, and D-serine biosynthetic process: A0A0L9TAH4, A0A0L9TF32, A0A0L9TG18, A0A0L9THD2, A0A0L9TJF6, A0A0L9TRW0, A0A0L9U3P8, A0A0L9UC17, A0A0L9UFV4, A0A0L9UJH6, A0A0L9UU75
Phosphoglycerate mutase activity, and Lactaldehyde dehydrogenase activity: A0A0L9TJF6, A0A0L9TRW0, A0A0L9U3P8, A0A0L9UC17, A0A0L9UJH6
Mixed, incl. Triosephosphate isomerase, and Glyceraldehyde-3-phosphate dehydrogenase, type I: A0A0L9TFQ2, A0A0L9U7S9, A0A0L9UIB0, A0A0L9UIW6, A0A0L9UJ42, A0A0L9UNX6, A0A0L9UUI5
Insulin effects increased synthesis of Xylulose-5-Phosphate, and Fructose-1,6-bisphosphatase, active site: A0A0L9TDL9, A0A0L9TJ53, A0A0L9TPW7, PFK, A0A0L9TW71, A0A0L9TZN7, A0A0L9U1A3, A0A0L9U4L7, PFK-2, A0A0L9UT98, A0A0L9V7D0, A0A0L9VK46
Transketolase family, and Transaldolase activity: A0A0L9TDL9, A0A0L9TPW7, A0A0L9U1A3, A0A0L9U4L7, A0A0L9UT98, A0A0L9VK46
Mixed, incl. 3-hydroxyisobutyrate dehydrogenase-related, conserved site, and glucose-6-phosphate isomerase activity: A0A0L9TSK2, A0A0L9UKR4, A0A0L9VHE4, A0A0L9VJB6, A0A0L9VN98
Hexokinase activity, and Phosphofructokinase: A0A0L9T930, A0A0L9TB98, A0A0L9TC25, A0A0L9TL29, PFP-BETA, A0A0L9TZK8, A0A0L9TZL3, A0A0L9UPK5, PFP-ALPHA, A0A0L9UWA1, A0A0L9UZX3, A0A0L9V821, A0A0L9V8X9, A0A0L9V909, A0A0L9VBD5, A0A0L9VCG9, PFP-BETA-2, A0A0L9VGI2, PFK-5, A0A0L9VIP3, A0A0L9VJ31, A0A0L9VSJ8, PFK-6
Hexokinase activity, and Pyrophosphate-dependent phosphofructokinase PfpB: A0A0L9TB98, A0A0L9TC25, PFP-BETA, A0A0L9TZK8, A0A0L9TZL3, A0A0L9UPK5, PFP-ALPHA, A0A0L9UWA1, A0A0L9UZX3, A0A0L9V821, A0A0L9V8X9, A0A0L9V909, PFP-BETA-2, A0A0L9VGI2, A0A0L9VIP3, A0A0L9VJ31
Hexokinase activity: A0A0L9TB98, A0A0L9TC25, A0A0L9TZL3, A0A0L9UWA1, A0A0L9UZX3, A0A0L9V821, A0A0L9V8X9, A0A0L9V909, A0A0L9VGI2, A0A0L9VJ31
Hexokinase activity: A0A0L9TB98, A0A0L9TC25, A0A0L9UWA1, A0A0L9UZX3, A0A0L9VJ31
Pentose-phosphate shunt, and Insulin effects increased synthesis of Xylulose-5-Phosphate: A0A0L9TCL4, A0A0L9TEQ9, A0A0L9TF50, A0A0L9TID4, A0A0L9TKJ3, A0A0L9TMU0, A0A0L9TRS9, A0A0L9TRY3, A0A0L9U1M0, A0A0L9U1R9, A0A0L9U7J9, A0A0L9U942, A0A0L9UD51, A0A0L9UDL5, A0A0L9ULD8, A0A0L9USJ7, A0A0L9UT16, A0A0L9VDE7, A0A0L9VKN4, A0A0L9VMU5, A0A0L9VMW7, A0A0L9VQM6
Pentose-phosphate shunt, non-oxidative branch, and Pentose shunt: A0A0L9TEQ9, A0A0L9TF50, A0A0L9TID4, A0A0L9TRY3, A0A0L9U1M0, A0A0L9U7J9, A0A0L9ULD8, A0A0L9VDE7, A0A0L9VKN4, A0A0L9VMW7, A0A0L9VQM6
Pentose-phosphate shunt, non-oxidative branch, and Pentose shunt: A0A0L9TRY3, A0A0L9U1M0, A0A0L9U7J9, A0A0L9ULD8, A0A0L9VKN4, A0A0L9VMW7
6-Phosphogluconolactonase, and Glucose metabolism: A0A0L9U1R9, A0A0L9U942, A0A0L9UD51, A0A0L9UDL5, A0A0L9USJ7, A0A0L9VMU5
Citrate cycle (TCA cycle), and Synthesis and degradation of ketone bodies: A0A0L9T777, A0A0L9T804, A0A0L9TBY2, A0A0L9TC30, A0A0L9TGM6, A0A0L9TI50, A0A0L9TNX5, A0A0L9TPB1, A0A0L9TQH7, A0A0L9TT53, A0A0L9TTD4, A0A0L9TVC7, A0A0L9TWA6, A0A0L9TWF9, A0A0L9TYA2, A0A0L9U116, A0A0L9U5F1, A0A0L9U651, A0A0L9U8F3, A0A0L9U8X7, A0A0L9UIR8, A0A0L9UIS2, A0A0L9UIZ5, A0A0L9UJS8, A0A0L9UNA0, A0A0L9UQD2, A0A0L9UQK3, A0A0L9URA2, A0A0L9URM0, A0A0L9USH4, A0A0L9UUF6, A0A0L9UV75, A0A0L9UW51, A0A0L9V3D9, A0A0L9V4A3, A0A0L9V5N3, A0A0L9V5V2, A0A0L9VBZ6, A0A0L9VDA2, A0A0L9VDF7, A0A0L9VE98, A0A0L9VHY6, A0A0L9VNE3, A0A0L9VPC1, A0A0L9VPE3
Mixed, incl. Isocitrate metabolic process, and Succinate dehydrogenase activity: A0A0L9T777, A0A0L9TGM6, A0A0L9TNX5, A0A0L9TPB1, A0A0L9TVC7, A0A0L9TWA6, A0A0L9TWF9, A0A0L9TYA2, A0A0L9U116, A0A0L9U651, A0A0L9U8X7, A0A0L9UIR8, A0A0L9UIZ5, A0A0L9UQK3, A0A0L9URA2, A0A0L9URM0, A0A0L9UW51, A0A0L9V3D9, A0A0L9V4A3, A0A0L9V5N3, A0A0L9V5V2, A0A0L9VBZ6, A0A0L9VDF7, A0A0L9VHY6, A0A0L9VPE3
Succinate dehydrogenase activity, and succinate-CoA ligase activity: A0A0L9T777, A0A0L9TPB1, A0A0L9TWF9, A0A0L9TYA2, A0A0L9U8X7, A0A0L9UIZ5, A0A0L9V4A3, A0A0L9V5N3, A0A0L9V5V2, A0A0L9VDF7, A0A0L9VHY6
Succinate dehydrogenase activity: A0A0L9TPB1, A0A0L9TWF9, A0A0L9UIZ5, A0A0L9V5N3, A0A0L9V5V2
Isocitrate metabolic process: A0A0L9TGM6, A0A0L9TNX5, A0A0L9TWA6, A0A0L9U116, A0A0L9UIR8, A0A0L9UQK3, A0A0L9URA2, A0A0L9URM0, A0A0L9UW51, A0A0L9VPE3
Isocitrate dehydrogenase NAD-dependent, and 2-oxoglutarate dehydrogenase N-terminus: A0A0L9TNX5, A0A0L9TWA6, A0A0L9U116, A0A0L9UIR8, A0A0L9URM0
